Organism: Machaerirhynchus nigripectus. Proteins placed by automatic annotation (unreviewed entries).

Member: gluconokinase (EC 2.7.1.12). Genes: Idnk (MACNIG_R11922, A0A7K6JKQ1)
  D-gluconate + ATP = 6-phospho-D-gluconate + ADP + H(+) [RHEA:19433]

Pathway: D-gluconate degradation (carbohydrate acid metabolism) in Machaerirhynchus nigripectus.
